AGORA2 Bacillus subtilis B 1: Plant polysaccharide degradation
Organism: Bacillus subtilis B 1
6 reactions and 4 genes.

reaction | equation | compartment | EC | gene rule | PMID
ARABASE3e: arabinotriose arabinosidase | Arabinotriose + 2 H2O -> 3 L-arabinose | extracellular space | 3.2.1.55 | Bacillus_subtilis_B_1__.RAST.CDS.3813 or Bacillus_subtilis_B_1__.RAST.CDS.3790 | -
GALS3: a-galactosidase (melibiose) | H2O + Melibiose -> D-Galactose + D-glucose | cytosol | 3.2.1.22 | Bacillus_subtilis_B_1__.RAST.CDS.3958 | -
STYSGH: a-galactosidase (stachyose) | H2O + Stachyose <-> D-Galactose + Raffinose | cytosol | 3.2.1.22 | Bacillus_subtilis_B_1__.RAST.CDS.3958 | -
RAFGH: Raffinose galactohydrolase | H2O + Raffinose -> D-Galactose + Sucrose | cytosol | 3.2.1.22 | Bacillus_subtilis_B_1__.RAST.CDS.3958 | -
SUCR: sucrose hydrolyzing enzyme | H2O + Sucrose -> D-Fructose + D-glucose | cytosol | 3.2.1.26 | Bacillus_subtilis_B_1__.RAST.CDS.3354 | -
PECTIN_DEGe: Pectin degradation, extracellular | 390 H2O + H+ + pectins -> 390 D-Galacturonate + 195 methanol | extracellular space | 3.2.1.15 | - | -

Genes: Bacillus_subtilis_B_1__.RAST.CDS.3813, Bacillus_subtilis_B_1__.RAST.CDS.3790, Bacillus_subtilis_B_1__.RAST.CDS.3958, Bacillus_subtilis_B_1__.RAST.CDS.3354